A KEGG organism pathway
Organism: Vicia villosa (hairy vetch) (Eukaryotes > Plants > Eudicots > Pea family)
The steps and any description are KEGG's general ones. This genome's genes are matched to them by orthology.

[Reaction sequence 1]
Step 1: L-Glutamate => N-Acetyl-L-glutamate. Acetyl-CoA + L-Glutamate <=> CoA + N-Acetyl-L-glutamate (R00259, EC 2.3.1.1). Catalysed by glutamate N-acetyltransferase / amino-acid N-acetyltransferase: 131640862; amino-acid N-acetyltransferase: 131652278.
Step 2: N-Acetyl-L-glutamate => N-Acetyl-L-glutamate 5-phosphate. ATP + N-Acetyl-L-glutamate <=> ADP + N-Acetyl-L-glutamate 5-phosphate (R02649, EC 2.7.2.8). Catalysed by acetylglutamate kinase: 131660575.
Step 3: N-Acetyl-L-glutamate 5-phosphate => N-Acetyl-L-glutamate 5-semialdehyde. N-Acetyl-L-glutamate 5-semialdehyde + Orthophosphate + NADP+ <=> N-Acetyl-L-glutamate 5-phosphate + NADPH + H+ (R03443, EC 1.2.1.38). Catalysed by N-acetyl-gamma-glutamyl-phosphate reductase: 131595680.
Step 4: N-Acetyl-L-glutamate 5-semialdehyde => N-Acetylornithine. N-Acetylornithine + 2-Oxoglutarate <=> N-Acetyl-L-glutamate 5-semialdehyde + L-Glutamate (R02283, EC 2.6.1.11). Catalysed by acetylornithine aminotransferase: 131609180.
Step 5: N-Acetylornithine => L-Ornithine. N-Acetylornithine + H2O <=> Acetate + L-Ornithine (R00669, EC 3.5.1.14, 3.5.1.16). Catalysed by acetylornithine deacetylase: 131646954; aminoacylase: 131595736, 131595737, 131625183, 131625184, 131649548. Alternatively: N-Acetylornithine + L-Glutamate <=> L-Ornithine + N-Acetyl-L-glutamate (R02282, EC 2.3.1.35). Catalysed by glutamate N-acetyltransferase / amino-acid N-acetyltransferase: 131640862.

[Reaction sequence 2 (genes listed for only part of it)]
Step 1: Ammonia => L-Glutamine. ATP + L-Glutamate + Ammonia <=> ADP + Orthophosphate + L-Glutamine (R00253, EC 6.3.1.2). Catalysed by glutamine synthetase: 131594453, 131595487, 131617505, 131625523, 131640393, 131640394, 131640395, 131661204, 131661850.
Step 2: L-Glutamine => Carbamoyl phosphate. 2 ATP + L-Glutamine + HCO3- + H2O <=> 2 ADP + Orthophosphate + L-Glutamate + Carbamoyl phosphate (R00575, EC 6.3.5.5). Catalysed by carbamoyl-phosphate synthase large subunit: 131626748; carbamoyl-phosphate synthase small subunit: 131655525.
Step 3: Carbamoyl phosphate => L-Citrulline. Reaction R01398. No gene is listed for this step.
Step 4: L-Citrulline => N-(L-Arginino)succinate. ATP + L-Citrulline + L-Aspartate <=> AMP + Diphosphate + N-(L-Arginino)succinate (R01954, EC 6.3.4.5). Catalysed by argininosuccinate synthase: 131650222.
Step 5: N-(L-Arginino)succinate => L-Arginine. Reaction R01086. No gene is listed for this step.
Step 6: L-Arginine => CO2 + Ammonia. Reaction R13308. No gene is listed for this step.

[Further reactions]
- N-Acetyl-L-citrulline => L-Citrulline. N-Acetyl-L-citrulline + H2O <=> Acetate + L-Citrulline (R09107, EC 3.5.1.16). Catalysed by acetylornithine deacetylase: 131646954.
- L-Arginine => L-Ornithine + Urea. L-Arginine + H2O <=> L-Ornithine + Urea (R00551, EC 3.5.3.1). Catalysed by arginase: 131637693, 131643344, 131643346.
- L-Glutamate <=> Ammonia. L-Glutamate + NAD+ + H2O <=> 2-Oxoglutarate + Ammonia + NADH + H+ (R00243, EC 1.4.1.3). Catalysed by glutamate dehydrogenase (NAD(P)+): 131609927.
- L-Glutamate <=> Ammonia. L-Glutamate + NADP+ + H2O <=> 2-Oxoglutarate + Ammonia + NADPH + H+ (R00248, EC 1.4.1.3, 1.4.1.4). Catalysed by glutamate dehydrogenase (NAD(P)+): 131609927; glutamate dehydrogenase (NADP+): 131616294.
- L-Glutamine => Ammonia. L-Glutamine + H2O <=> L-Glutamate + Ammonia (R00256, EC 6.3.5.5). Catalysed by carbamoyl-phosphate synthase large subunit: 131626748; carbamoyl-phosphate synthase small subunit: 131655525.
- 2-Oxoglutarate => L-Glutamate. L-Alanine + 2-Oxoglutarate <=> Pyruvate + L-Glutamate (R00258, EC 2.6.1.2). Catalysed by alanine transaminase: 131616473; glutamate--glyoxylate aminotransferase: 131650650.
- 2-Oxoglutarate => L-Glutamate. L-Aspartate + 2-Oxoglutarate <=> Oxaloacetate + L-Glutamate (R00355, EC 2.6.1.1). Catalysed by aspartate aminotransferase, chloroplastic: 131596293, 131596296; aspartate aminotransferase, cytoplasmic: 131660022, 131660041; aspartate aminotransferase, mitochondrial: 131602378.

This pathway is Arginine biosynthesis - Vicia villosa (hairy vetch).
KEGG pathway vvo00220
Class: Metabolism > Amino acid metabolism

[Modules complete in this genome]
- Ornithine biosynthesis, glutamate => ornithine (M00028)
